Vibrio alginolyticus YZOS-03

Carbohydrate-active enzymes of this genome, by CAZy family (locus or protein name [GenBank protein]).
Taxonomy ID: 663
Lineage: cellular organisms; Bacteria; Pseudomonadati; Pseudomonadota; Gammaproteobacteria; Vibrionales; Vibrionaceae; Vibrio; Vibrio harveyi group
Glycoside Hydrolases (GH) in 44 proteins; GlycosylTransferases (GT) in 39 proteins; Polysaccharide Lyases (PL) in 5 proteins; Carbohydrate Esterases (CE) in 3 proteins; Auxiliary Activitys (AA) in 2 proteins; Carbohydrate-Binding Modules (CBM) in 21 proteins

GH1
  YZOS03_30070 [BCG14524.1]
GH2
  YZOS03_31650 [BCG14682.1]
GH3
  YZOS03_24550 (NagZ) [BCG13972.1]
GH4
  YZOS03_34020 [BCG14919.1]
  YZOS03_03770 [BCG11894.1]
GH8
  YZOS03_21920 (BcsZ) [BCG13709.1]
GH9
  YZOS03_05220 [BCG12039.1]
GH13
  YZOS03_41000 [BCG15617.1]
  YZOS03_22850 [BCG13802.1]
  YZOS03_37830 [BCG15300.1]
  YZOS03_43770 (Mals_2) [BCG15894.1]
  YZOS03_43980 [BCG15915.1]
  YZOS03_43510 [BCG15868.1]
  YZOS03_00080 (Mals_1) [BCG11525.1]
GH18+CBM5
  YZOS03_45540 [BCG16071.1]
GH19
  YZOS03_33840 [BCG14901.1]
  YZOS03_16690 [BCG13186.1]
GH19+CBM5
  YZOS03_23850 [BCG13902.1]
GH20
  YZOS03_22430 [BCG13760.1]
  YZOS03_05200 [BCG12037.1]
GH23
  YZOS03_30780 (fragment) [BCG14595.1]
  YZOS03_23300 (MltF) [BCG13847.1]
  YZOS03_24490 [BCG13966.1]
  YZOS03_24440 [BCG13961.1]
  YZOS03_03830 [BCG11900.1]
GH23+CBM50+CBM50+CBM50
  YZOS03_06960 [BCG12213.1]
GH32
  YZOS03_32160 [BCG14733.1]
GH36
  YZOS03_18700 [BCG13387.1]
GH73
  YZOS03_22170 (FlgJ) [BCG13734.1]
GH77
  YZOS03_43800 [BCG15897.1]
GH94
  YZOS03_05190 [BCG12036.1]
GH102
  YZOS03_06180 (MltA) [BCG12135.1]
GH103
  YZOS03_21210 [BCG13638.1]
GHnc
  YZOS03_20970 [BCG13614.1]
  YZOS03_04700 [BCG11987.1]
  YZOS03_14320 [BCG12949.1]
  YZOS03_09230 [BCG12440.1]
  YZOS03_22760 [BCG13793.1]
GT1
  YZOS03_26150 [BCG14132.1]
GT2
  YZOS03_21080 [BCG13625.1]
  YZOS03_27680 [BCG14285.1]
  YZOS03_27780 [BCG14295.1]
  YZOS03_27380 (TuaG) [BCG14255.1]
  YZOS03_27770 [BCG14294.1]
  YZOS03_27430 [BCG14260.1]
  YZOS03_21940 (BcsA) [BCG13711.1]
  YZOS03_27300 [BCG14247.1]
  YZOS03_09840 (YkcC) [BCG12501.1]
  YZOS03_14970 [BCG13014.1]
GT4
  YZOS03_41640 (fragment) [BCG15681.1]
  YZOS03_27280 [BCG14245.1]
  YZOS03_41680 [BCG15685.1]
  YZOS03_41630 (fragment) [BCG15680.1]
  YZOS03_27400 [BCG14257.1]
  YZOS03_27240 [BCG14241.1]
  YZOS03_14900 [BCG13007.1]
  YZOS03_14870 (fragment) [BCG13004.1]
  YZOS03_14880 (fragment) [BCG13005.1]
  YZOS03_14960 [BCG13013.1]
  YZOS03_14890 [BCG13006.1]
GT5
  YZOS03_19860 (GlgA) [BCG13503.1]
GT9
  YZOS03_27760 [BCG14293.1]
  YZOS03_27620 [BCG14279.1]
GT19
  YZOS03_06870 (LpxB) [BCG12204.1]
GT25
  YZOS03_27610 (fragment) [BCG14278.1]
  YZOS03_27600 (fragment) [BCG14277.1]
GT28
  YZOS03_25370 (MurG) [BCG14054.1]
GT30
  YZOS03_27630 [BCG14280.1]
GT35
  YZOS03_43810 [BCG15898.1]
GT51
  YZOS03_43780 (MtgA) [BCG15895.1]
  YZOS03_05090 [BCG12026.1]
  YZOS03_02630 [BCG11780.1]
GT119
  YZOS03_25380 (FtsW) [BCG14055.1]
  YZOS03_45200 [BCG16037.1]
  YZOS03_22750 [BCG13792.1]
GT132
  YZOS03_27410 (fragment) [BCG14258.1]
GTnc
  YZOS03_14940 [BCG13011.1]
PL7
  YZOS03_38690 [BCG15386.1]
PL7+PL7
  YZOS03_38650 [BCG15382.1]
PL17
  YZOS03_38630 [BCG15380.1]
  YZOS03_38640 [BCG15381.1]
CE4+CBM12+CBM12
  YZOS03_03730 [BCG11890.1]
CE9
  YZOS03_21700 [BCG13687.1]
CE11
  YZOS03_25320 (LpxC) [BCG14049.1]
AA10+CBM5
  YZOS03_45750 [BCG16092.1]
AA10+CBM73
  YZOS03_43580 (GbpA) [BCG15875.1]
CBM5
  YZOS03_12970 [BCG12814.1]
CBM5+CBM73+GH18
  YZOS03_06490 [BCG12166.1]
CBM5+GH18+CBM5
  YZOS03_36150 [BCG15132.1]
CBM32+PL7
  YZOS03_38660 [BCG15383.1]
CBM34+GH13
  YZOS03_08960 [BCG12413.1]
CBM41+CBM48+GH13
  YZOS03_43960 [BCG15913.1]
CBM48+GH13
  YZOS03_44020 [BCG15919.1]
  YZOS03_43790 (GlgB) [BCG15896.1]
CBM50
  YZOS03_29340 [BCG14451.1]
  YZOS03_39400 [BCG15457.1]
  YZOS03_04540 [BCG11971.1]
CBM50+CBM50+CBM50
  YZOS03_02030 [BCG11720.1]
CBM69
  YZOS03_43990 [BCG15916.1]